S-adenosylmethioninamine biosynthesis in Dyella choica

Class: Amine and polyamine biosynthesis. Proteins placed by automatic annotation (unreviewed entries).

Sub-pathway: S-adenosylmethioninamine from S-adenosyl-L-methionine
Step 1 of 1: adenosylmethionine decarboxylase (EC 4.1.1.50). Genes: speD (EKH80_13365, A0A3S0WV81)
  S-adenosyl-L-methionine + H(+) = S-adenosyl 3-(methylsulfanyl)propylamine + CO2 [RHEA:15981]
